Organism: Candidatus Nanopelagicus abundans. Proteins placed by automatic annotation (unreviewed entries).

Sub-pathway: L-kynurenine from L-tryptophan
Step 1 of 2: tryptophan 2,3-dioxygenase (EC 1.13.11.11). Genes: kynA (B1sIIB91_02575, A0A249L423)
  L-tryptophan + O2 = N-formyl-L-kynurenine [RHEA:24536]

Pathway: L-tryptophan degradation via kynurenine pathway (amino-acid degradation) in Candidatus Nanopelagicus abundans.
